Pentose and glucuronate interconversion in Trichococcus patagoniensis

Class: Carbohydrate metabolism. Proteins placed by automatic annotation (unreviewed entries).

Member: glucuronate isomerase (EC 5.3.1.12). Genes: uxaC (C8U37_10379, A0A2T5IPE5)
  D-glucuronate = D-fructuronate [RHEA:13049]
  aldehydo-D-galacturonate = keto-D-tagaturonate [RHEA:27702]
Member: mannonate dehydratase (EC 4.2.1.8). Genes: uxuA (C8U37_10378, A0A2T5IPF1)
  D-mannonate = 2-dehydro-3-deoxy-D-gluconate + H2O [RHEA:20097]
